Organism: Sphingomonas lenta. Proteins placed by automatic annotation (unreviewed entries).

Sub-pathway: 2-hydroxy-3-oxobutyl phosphate from D-ribulose 5-phosphate
Step 1 of 1: 3,4-dihydroxy-2-butanone-4-phosphate synthase (EC 4.1.99.12). Genes: ribB (CKY28_07690, A0A2A2SEA9)
  D-ribulose 5-phosphate = (2S)-2-hydroxy-3-oxobutyl phosphate + formate + H(+) [RHEA:18457]

Sub-pathway: 5-amino-6-(D-ribitylamino)uracil from GTP
Step 1 of 4: GTP cyclohydrolase II (EC 3.5.4.25). Genes: ribA (CKY28_07355, A0A2A2SDW9)
  GTP + 4 H2O = 2,5-diamino-6-hydroxy-4-(5-phosphoribosylamino)-pyrimidine + formate + 2 phosphate + 3 H(+) [RHEA:23704]
Step 2 of 4: diaminohydroxyphosphoribosylaminopyrimidine deaminase (EC 3.5.4.26); 5-amino-6-(5-phosphoribosylamino)uracil reductase (EC 1.1.1.193). Genes: ribD (CKY28_07700, A0A2A2SE51)
  2,5-diamino-6-hydroxy-4-(5-phosphoribosylamino)-pyrimidine + H2O + H(+) = 5-amino-6-(5-phospho-D-ribosylamino)uracil + NH4(+) [RHEA:21868]
  5-amino-6-(5-phospho-D-ribitylamino)uracil + NADP(+) = 5-amino-6-(5-phospho-D-ribosylamino)uracil + NADPH + H(+) [RHEA:17845]

Sub-pathway: riboflavin from 2-hydroxy-3-oxobutyl phosphate and 5-amino-6-(D-ribitylamino)uracil
Step 1 of 2: 6,7-dimethyl-8-ribityllumazine synthase (EC 2.5.1.78). Genes: ribH (CKY28_07685, A0A2A2SE18)
  (2S)-2-hydroxy-3-oxobutyl phosphate + 5-amino-6-(D-ribitylamino)uracil = 6,7-dimethyl-8-(1-D-ribityl)lumazine + phosphate + 2 H2O + H(+) [RHEA:26152]

Pathway: riboflavin biosynthesis (cofactor biosynthesis) in Sphingomonas lenta.
